A KEGG organism pathway
Organism: Latilactobacillus graminis (Prokaryotes > Bacteria > Bacilli > Latilactobacillus)
Projected from a reference pathway through KEGG orthologs, so not all of it need apply to this organism.

Genes
* LG542_03205: 3'-5' exonuclease [K02342; EC 2.7.7.7]
* dnaE (LG542_05325): DNA polymerase III subunit alpha [K02337; EC 2.7.7.7]
* LG542_03625: PolC-type DNA polymerase III [K03763; EC 2.7.7.7]
* dnaX (LG542_01580): DNA polymerase III subunit gamma/tau [K02343; EC 2.7.7.7]
* holB (LG542_01610): DNA polymerase III subunit delta' [K02341; EC 2.7.7.7]
* holA (LG542_05485): DNA polymerase III subunit delta [K02340; EC 2.7.7.7]
* dnaN (LG542_00010): DNA polymerase III subunit beta [K02338; EC 2.7.7.7]
* dnaB (LG542_00060): replicative DNA helicase [K02314; EC 5.6.2.3]
* LG542_04650: DNA primase [K02316; EC 2.7.7.101]
* ssb (LG542_00040): single-stranded DNA-binding protein [K03111]
* LG542_04885: ribonuclease HI family protein [K03469; EC 3.1.26.4]
* LG542_05110: ribonuclease HII [K03470; EC 3.1.26.4]
* LG542_07395: ribonuclease HIII [K03471; EC 3.1.26.4]
* polA (LG542_02905): DNA polymerase I [K02335; EC 2.7.7.7]
* ligA (LG542_02285): NAD-dependent DNA ligase LigA [K01972; EC 6.5.1.2]

This pathway is DNA replication - Latilactobacillus graminis.
KEGG pathway lgm03030
Class: Genetic Information Processing > Replication and repair
